Thiamine diphosphate biosynthesis in Dolosigranulum pigrum ATCC 51524

Class: Cofactor biosynthesis. Proteins placed by automatic annotation (unreviewed entries).

Sub-pathway: 4-methyl-5-(2-phosphoethyl)-thiazole from 5-(2-hydroxyethyl)-4-methylthiazole
Step 1 of 1: hydroxyethylthiazole kinase (EC 2.7.1.50). Genes: thiM (HMPREF9703_01009, H3NEM8)
  5-(2-hydroxyethyl)-4-methylthiazole + ATP = 4-methyl-5-(2-phosphooxyethyl)-thiazole + ADP + H(+) [RHEA:24212]

Sub-pathway: thiamine phosphate from 4-amino-2-methyl-5-diphosphomethylpyrimidine and 4-methyl-5-(2-phosphoethyl)-thiazole
Step 1 of 1: thiamine phosphate synthase (EC 2.5.1.3). Genes: thiE (HMPREF9703_01050, H3NER9)
  2-[(2R,5Z)-2-carboxy-4-methylthiazol-5(2H)-ylidene]ethyl phosphate + 4-amino-2-methyl-5-(diphosphooxymethyl)pyrimidine + 2 H(+) = thiamine phosphate + CO2 + diphosphate [RHEA:47844]
  4-methyl-5-(2-phosphooxyethyl)-thiazole + 4-amino-2-methyl-5-(diphosphooxymethyl)pyrimidine + H(+) = thiamine phosphate + diphosphate [RHEA:22328]
  2-(2-carboxy-4-methylthiazol-5-yl)ethyl phosphate + 4-amino-2-methyl-5-(diphosphooxymethyl)pyrimidine + 2 H(+) = thiamine phosphate + CO2 + diphosphate [RHEA:47848]

Not placed at a step:
Member: tRNA uracil 4-sulfurtransferase (EC 2.8.1.4). Genes: thiI (HMPREF9703_00674, H3NDP3)
  [ThiI sulfur-carrier protein]-S-sulfanyl-L-cysteine + a uridine in tRNA + 2 reduced [2Fe-2S]-[ferredoxin] + ATP + H(+) = [ThiI sulfur-carrier protein]-L-cysteine + a 4-thiouridine in tRNA + 2 oxidized [2Fe-2S]-[ferredoxin] + AMP + diphosphate [RHEA:24176]
  [ThiS sulfur-carrier protein]-C-terminal Gly-Gly-AMP + S-sulfanyl-L-cysteinyl-[cysteine desulfurase] + AH2 = [ThiS sulfur-carrier protein]-C-terminal-Gly-aminoethanethioate + L-cysteinyl-[cysteine desulfurase] + A + AMP + 2 H(+) [RHEA:43340]
Member: aminopyrimidine aminohydrolase (EC 3.5.99.2). Genes: HMPREF9703_00252 (H3NCH1), HMPREF9703_01610 (H3NGG8)
  4-amino-5-aminomethyl-2-methylpyrimidine + H2O = 4-amino-5-hydroxymethyl-2-methylpyrimidine + NH4(+) [RHEA:31799]
  thiamine + H2O = 5-(2-hydroxyethyl)-4-methylthiazole + 4-amino-5-hydroxymethyl-2-methylpyrimidine + H(+) [RHEA:17509]
